Organism: Ceratophyllum demersum
Source: MapMan bin assignment (PLAZA 5.0)

Factor (1):
CDE05G2406

MapMan bin: Cellular respiration > oxidative phosphorylation > NADH dehydrogenase complex > assembly
Identifier: 2.4.1.5
Parent bin: Cellular respiration > oxidative phosphorylation > NADH dehydrogenase complex
Child terms with annotated genes: Cellular respiration > oxidative phosphorylation > NADH dehydrogenase complex > assembly > assembly factor (CIAF1) (1)
